# RNA biosynthesis > transcriptional regulation > phosphatase-type transcription factor (DBP)

Organism: Solanum tuberosum
Source: MapMan bin assignment (PLAZA 5.0)

Genes assigned to this bin (9):
LOC102603578, LOC102592367, LOC102602181, LOC102583857, LOC102590525, LOC102604344, PGSC0003DMG400023163, LOC102605108, LOC102588296

Identifier: 15.5.36
Parent bin: RNA biosynthesis > transcriptional regulation
